Lipopolysaccharide biosynthesis in Denitrobaculum tricleocarpae

Class: Bacterial outer membrane biogenesis. Proteins placed by automatic annotation (unreviewed entries).

Member: 3-deoxy-8-phosphooctulonate synthase (EC 2.5.1.55). Genes: kdsA (FKG95_15990, A0A545TPL6)
  D-arabinose 5-phosphate + phosphoenolpyruvate + H2O = 3-deoxy-alpha-D-manno-2-octulosonate-8-phosphate + phosphate [RHEA:14053]
